L-serine biosynthesis in Amycolatopsis coloradensis

Class: Amino-acid biosynthesis. Proteins placed by automatic annotation (unreviewed entries).

Sub-pathway: L-serine from 3-phospho-D-glycerate
Step 1 of 3: phosphoglycerate dehydrogenase (EC 1.1.1.95); 2-oxoglutarate reductase (EC 1.1.1.399). Genes: BS329_19910 (A0A1R0KSD7)
  (2R)-3-phosphoglycerate + NAD(+) = 3-phosphooxypyruvate + NADH + H(+) [RHEA:12641]
  (R)-2-hydroxyglutarate + NAD(+) = 2-oxoglutarate + NADH + H(+) [RHEA:49612]
Step 2 of 3: phosphoserine transaminase (EC 2.6.1.52). Genes: serC (BS329_10635, A0A1R0KWD2)
  O-phospho-L-serine + 2-oxoglutarate = 3-phosphooxypyruvate + L-glutamate [RHEA:14329]
  4-(phosphooxy)-L-threonine + 2-oxoglutarate = (R)-3-hydroxy-2-oxo-4-phosphooxybutanoate + L-glutamate [RHEA:16573]
Step 3 of 3: phosphoserine phosphatase (EC 3.1.3.3). Genes: BS329_18640 (A0A1R0KRI8)
  O-phospho-L-serine + H2O = L-serine + phosphate [RHEA:21208]
  O-phospho-D-serine + H2O = D-serine + phosphate [RHEA:24873]
